Organism: Amycolatopsis alba DSM 44262. Proteins placed by automatic annotation (unreviewed entries).

Member. Genes: CFP75_36540 (A0A229RBB0)
  1,2-di-(9Z-octadecenoyl)-sn-glycero-3-cytidine-5'-diphosphate + 1D-myo-inositol 3-phosphate = 1,2-di-(9Z-octadecenoyl)-sn-glycero-3-phospho-(1D-myo-inositol-3-phosphate) + CMP + H(+) [RHEA:61216]
  a CDP-1,2-diacyl-sn-glycerol + 1D-myo-inositol 3-phosphate = a 1,2-diacyl-sn-glycero-3-phospho-(1D-myo-inositol-3-phosphate) + CMP + H(+) [RHEA:60504]

Pathway: phosphatidylinositol phosphate biosynthesis (phospholipid metabolism) in Amycolatopsis alba DSM 44262.
